# Lysosome - Morus notabilis
KEGG pathway mnt04142
Organism: Morus notabilis (Eukaryotes > Plants > Eudicots > Mulberry family)
The steps and any description are KEGG's general ones. This genome's genes are matched to them by orthology.
Only part of this genome's gene assignments is listed here.
Class: Cellular Processes > Transport and catabolism

Genes
21393275: putative 1-phosphatidylinositol-3-phosphate 5-kinase FAB1C isoform X2 [K00921; EC 2.7.1.150]
21399466: putative 1-phosphatidylinositol-3-phosphate 5-kinase FAB1D isoform X1 [K00921; EC 2.7.1.150]
21400977: 1-phosphatidylinositol-3-phosphate 5-kinase FAB1B [K00921; EC 2.7.1.150]
21402503: 1-phosphatidylinositol-3-phosphate 5-kinase FAB1A [K00921; EC 2.7.1.150]
112091544: triacylglycerol lipase 1 [K01052; EC 3.1.1.13]
21393145: triacylglycerol lipase 2 isoform X1 [K01052; EC 3.1.1.13]
21393149: triacylglycerol lipase 2 [K01052; EC 3.1.1.13]
21400605: triacylglycerol lipase 2 [K01052; EC 3.1.1.13]
21404669: palmitoyl-protein thioesterase 1 [K01074; EC 3.1.2.22]
21406806: palmitoyl-protein thioesterase 1 [K01074; EC 3.1.2.22]
21388169: alpha-N-acetylglucosaminidase [K01205; EC 3.2.1.50]
21393400: alpha-N-acetylglucosaminidase [K01205; EC 3.2.1.50]
21396140: alpha-L-fucosidase 1 [K01206; EC 3.2.1.51]
21403512: alpha-L-fucosidase 1 [K01206; EC 3.2.1.51]
21405768: cathepsin B-like protease 2 [K01363; EC 3.4.22.1]
21405769: cathepsin B-like protease 3 [K01363; EC 3.4.22.1]
21410015: thiol protease aleurain [K01366; EC 3.4.22.16]
112094636: vacuolar-processing enzyme-like [K01369; EC 3.4.22.34]
21396998: vacuolar-processing enzyme [K01369; EC 3.4.22.34]
21396999: vacuolar-processing enzyme alpha-isozyme [K01369; EC 3.4.22.34]
21401960: legumain [K01369; EC 3.4.22.34]
21402472: vacuolar-processing enzyme [K01369; EC 3.4.22.34]
21400065: probable cysteine protease RD19D [K01373; EC 3.4.22.41]
21402353: cysteine proteinase 15A [K01373; EC 3.4.22.41]
21392743: probable isoaspartyl peptidase\/L-asparaginase 3 isoform X1 [K01444; EC 3.5.1.26]
21402594: V-type H+-transporting ATPase subunit H [K02144]
21387324: V-type proton ATPase catalytic subunit A [K02145; EC 7.1.2.2]
21385529: V-type H+-transporting ATPase subunit d [K02146]
21389507: V-type H+-transporting ATPase subunit B [K02147]
21392058: V-type H+-transporting ATPase subunit C [K02148]
21383752: V-type H+-transporting ATPase subunit D [K02149]
21395317: V-type H+-transporting ATPase subunit E [K02150]
112090540: V-type H+-transporting ATPase subunit e [K02153]
21388156: V-type H+-transporting ATPase 21kDa proteolipid subunit [K03661]
21390986: clathrin heavy chain 2 [K04646]
21394244: chloride channel protein CLC-c [K05016]
21395577: chloride channel protein CLC-d isoform X1 [K05016]
21400600: chloride channel protein CLC-a isoform X1 [K05016]
21387265: serine/threonine-protein kinase TOR [K07203; EC 2.7.11.1]
21404824: regulatory associated protein of mTOR [K07204]
112095087: ras-related protein Rab7-like [K07897; EC 3.6.5.2]
21386289: ras-related protein Rab7 [K07897; EC 3.6.5.2]
21388668: ras-related protein Rab7 isoform X1 [K07897; EC 3.6.5.2]
21408868: ras-related protein Rab7 [K07897; EC 3.6.5.2]
21409553: ras-related protein Rab7 [K07897; EC 3.6.5.2]
21383991: ADP-ribosylation factor-like protein 8a [K07955]
21388503: ADP-ribosylation factor-like protein 8c [K07955]
21392718: ADP-ribosylation factor-like protein 8a [K07955]
21399058: target of rapamycin complex subunit LST8 [K08266]
21389691: putative vesicle-associated membrane protein 726 [K08515]
21391865: vesicle-associated membrane protein 711 [K08515]
21398305: vesicle-associated membrane protein 722 [K08515]
21391552: telomere length regulation protein TEL2 homolog isoform X1 [K11137]
21397251: AP-2 complex subunit alpha [K11824]
21406048: AP-2 complex subunit mu-1 [K11826]
21399120: AP-2 complex subunit sigma-1 [K11827]
21388590: beta-galactosidase 17 [K12309; EC 3.2.1.23]
21387269: beta-hexosaminidase 3 [K12373; EC 3.2.1.52]
21388111: beta-hexosaminidase 2 [K12373; EC 3.2.1.52]
21408118: beta-hexosaminidase 1 [K12373; EC 3.2.1.52]
21404786: proactivator polypeptide-like 1 [K12382]
21389998: Niemann-Pick C1 protein [K12385]
21407575: Niemann-Pick C1 protein isoform X1 [K12385]
21400667: cystinosin homolog [K12386]
21410416: AP-1 complex subunit gamma-1 [K12391]
21406991: AP-1 complex subunit beta-1 [K12392]
21396925: AP-1 complex subunit sigma 1/2 [K12394]
21402856: AP-3 complex subunit delta [K12396]
21394675: AP-3 complex subunit beta [K12397]
21401849: AP-3 complex subunit mu [K12398]
21409434: AP-3 complex subunit sigma [K12399]
21404187: AP-4 complex subunit epsilon-1 [K12400]
21391098: AP-4 complex subunit mu [K12402]
21388957: AP-4 complex subunit sigma-1 [K12403]
21395637: amino acid transporter ANT1 isoform X1 [K14209]
21396884: amino acid transporter AVT3C [K14209]
21387802: purple acid phosphatase 17 [K14379; EC 3.1.3.2]
21402231: purple acid phosphatase 3 isoform X1 [K14379; EC 3.1.3.2]
21402232: purple acid phosphatase 7 isoform X1 [K14379; EC 3.1.3.2]
112093373: protein NRT1/ PTR FAMILY 8.3-like isoform X1 [K14638]
21402205: protein NRT1/ PTR FAMILY 8.3 [K14638]
21402206: protein NRT1/ PTR FAMILY 8.3 [K14638]
21402207: protein NRT1/ PTR FAMILY 8.3 [K14638]
21402208: protein NRT1/ PTR FAMILY 8.3 [K14638]
21402349: protein NRT1/ PTR FAMILY 8.1 [K14638]
21404896: protein NRT1/ PTR FAMILY 8.1 [K14638]
21406359: protein NRT1/ PTR FAMILY 8.1 [K14638]
21406749: protein NRT1/ PTR FAMILY 7.3 isoform X1 [K14638]
21408277: protein NRT1/ PTR FAMILY 7.3 [K14638]
21385974: equilibrative nucleotide transporter 3 [K15014]
21388385: equilibrative nucleotide transporter 3 [K15014]
21395559: equilibrative nucleotide transporter 8 [K15014]
21405035: equilibrative nucleotide transporter 3 [K15014]
21410398: equilibrative nucleotide transporter 1 [K15014]
21401119: biogenesis of lysosome-related organelles complex 1 subunit 2 [K16750]
21395075: vacuolar protein sorting-associated protein 26A [K18466]
21389566: vacuolar protein sorting-associated protein 29 [K18467]
21399074: vacuolar protein sorting-associated protein 35B isoform X1 [K18468]
21396233: uncharacterized protein LOC21396233 [K19022]
21394565: AP-5 complex subunit mu [K19023]
21385785: AP-5 complex subunit zeta-1 isoform X1 [K19025]
21400717: uncharacterized protein LOC21400717 isoform X1 [K19026]
21398035: uncharacterized protein LOC21398035 isoform X1 [K19027]
21402917: vacuolar protein sorting-associated protein 11 [K20179]
21403810: vacuolar protein sorting-associated protein 16 [K20180]
21405017: vacuolar protein sorting-associated protein 18 [K20181]
21400085: vacuolar protein sorting-associated protein 33A [K20182]
21403195: Vam6/Vps39-like protein vacuolar protein sorting-associated protein 39 [K20183]
21397223: vacuolar protein sorting-associated protein 41 [K20184]
21385793: biogenesis of lysosome-related organelles complex 1 subunit 1 [K20185]
21399286: uncharacterized protein LOC21399286 isoform X1 [K20403]
21408686: KxDL motif-containing protein 1 [K20818]
21392744: metal transporter Nramp3 [K21398]
21393551: metal transporter Nramp2 [K21398]
21396554: metal transporter Nramp5 [K21398]
21396684: metal transporter Nramp6 isoform X1 [K21398]
112092484: phosphoinositide phosphatase SAC2-like [K22913; EC 3.1.3.-]
21406247: rabconnectin-3a [K24155]
21390123: rabconnectin-3b [K24738]
